Hydrogen sulfide biosynthesis in Aspergillus fumigatus Af293

Class: Sulfur metabolism. Proteins placed by automatic annotation (unreviewed entries).

Sub-pathway: sulfite from sulfate
Step 2 of 3: adenylyl-sulfate kinase (EC 2.7.1.25). Genes: AFUA_1G10820 (Q4WT23)
  adenosine 5'-phosphosulfate + ATP = 3'-phosphoadenylyl sulfate + ADP + H(+) [RHEA:24152]
